Organism: Chthonomonas calidirosea T49, genome GCF_000427095.1 (Other_Bacteria); 6 of 9 orthologous groups of one pathway present.

- FolE, GTP cyclohydrolase I (COG0302; EC 3.5.4.16): CCALI_RS00435 (WP_016481493.1, 187 aa)
- NIF3, GTP cyclohydrolase II (COG0327; EC 3.5.4.16): CCALI_RS15235 (WP_016483244.1, 380 aa)
- FolB, Dihydroneopterin aldolase (COG1539; EC 4.1.2.25): CCALI_RS09475 (WP_016483263.1, 122 aa)
- FolK, 7,8-dihydro-6-hydroxymethylpterin-pyrophosphokinase (COG0801; EC 2.7.6.3): CCALI_RS13925 (WP_016484104.1, 181 aa)
- FolP, Dihydropteroate synthase (COG0294; EC 2.5.1.15): CCALI_RS10145 (WP_016483394.1, 290 aa)
- FolC, Folylpolyglutamate synthase/Dihydrofolate synthase (COG0285; EC 6.3.2.12;EC 6.3.2.17): CCALI_RS13035 (WP_016483941.1, 458 aa)
Not found in this genome: FolE2 (COG1469), PhoA (COG1785), FolA (COG0262)

Pathway or system: Folate biosynthesis.
